LPS lipid A biosynthesis in Cutibacterium granulosum DSM 20700

Class: Bacterial outer membrane biogenesis. Proteins placed by automatic annotation (unreviewed entries).

Member: glucosamine-1-phosphate N-acetyltransferase (EC 2.3.1.157); UDP-N-acetylglucosamine diphosphorylase (EC 2.7.7.23). Genes: glmU (H641_09168, U1EU44)
  alpha-D-glucosamine 1-phosphate + acetyl-CoA = N-acetyl-alpha-D-glucosamine 1-phosphate + CoA + H(+) [RHEA:13725]
  N-acetyl-alpha-D-glucosamine 1-phosphate + UTP + H(+) = UDP-N-acetyl-alpha-D-glucosamine + diphosphate [RHEA:13509]
